EMBL GEMs Treponema primitia ZAS 1: Histidine metabolism
Organism: Treponema primitia ZAS 1
14 reactions and 15 genes.
The model file names no subsystems; reactions are grouped by the subsystem or pathway that their identifiers have in BiGG, VMH, KEGG or MetaCyc, so a group may be only a fragment of its pathway.

- H2O + N-Formyl-L-glutamate => Formate + L-Glutamate + 2 H+ in the cytosol. N-Formyl-L-glutamate amidohydrolase (EC 3.5.1.68), no gene assigned.
- L-Glutamate + 3-(Imidazol-4-yl)-2-oxopropyl phosphate => 2-Oxoglutarate + L-Histidinol phosphate in the cytosol. Histidinol-phosphate transaminase (EC 2.6.1.9), encoded by WP_010260585.1.
- H2O + L-Histidinol phosphate => L-Histidinol + Phosphate in the cytosol. Histidinol-phosphatase (EC 3.1.3.15), encoded by WP_010260594.1.
- H2O + L-Histidinol + 2 NAD+ => 3 H+ + L-Histidine + 2 NADH in the cytosol. Histidinol dehydrogenase (EC 1.1.1.23), encoded by WP_026043523.1.
- L-Histidine => Ammonium + Urocanate in the cytosol. Histidase r (EC 4.3.1.3), encoded by WP_010258571.1 or WP_010258578.1 or WP_010258580.1 or WP_010260457.1.
- H2O + Urocanate => 4-Imidazolone-5-propanoate in the cytosol. Urocanase (EC 4.2.1.49), encoded by WP_010258586.1.
- H2O + 4-Imidazolone-5-propanoate => H+ + N-Formimidoyl-L-glutamate in the cytosol. Imidazolonepropionase (EC 3.5.2.7), encoded by WP_010258596.1.
- ATP + Alpha-D-Ribose 5-phosphate <=> AMP + H+ + 5-Phospho-alpha-D-ribose 1-diphosphate in the cytosol. Phosphoribosylpyrophosphate synthetase (EC 2.7.6.1), encoded by WP_010257483.1 or WP_010258328.1.
- ATP + 5-Phospho-alpha-D-ribose 1-diphosphate => Diphosphate + 1-(5-Phosphoribosyl)-ATP in the cytosol. ATP phosphoribosyltransferase (EC 2.4.2.17), encoded by WP_010260596.1.
- H2O + 1-(5-Phosphoribosyl)-ATP => H+ + Diphosphate + 1-(5-Phosphoribosyl)-AMP in the cytosol. Phosphoribosyl-ATP pyrophosphatase (EC 3.6.1.31), encoded by WP_010260587.1.
- H2O + 1-(5-Phosphoribosyl)-AMP => 1-(5-Phosphoribosyl)-5-[(5-phosphoribosylamino)methylideneamino]imidazole-4-carboxamide in the cytosol. Phosphoribosyl-AMP cyclohydrolase (EC 3.5.4.19), encoded by WP_010260587.1.
- 1-(5-Phosphoribosyl)-5-[(5-phosphoribosylamino)methylideneamino]imidazole-4-carboxamide <=> 5-[(5-phospho-1-deoxyribulos-1-ylamino)methylideneamino]-1-(5-phosphoribosyl)imidazole-4-carboxamide in the cytosol. 1-(5-phosphoribosyl)-5-[(5-phosphoribosylamino)methylideneamino)imidazole-4-carboxamide isomerase (EC 5.3.1.16), no gene assigned.
- L-Glutamine + 5-[(5-phospho-1-deoxyribulos-1-ylamino)methylideneamino]-1-(5-phosphoribosyl)imidazole-4-carboxamide => 5-Amino-1-(5-Phospho-D-ribosyl)imidazole-4-carboxamide + D-erythro-1-(Imidazol-4-yl)glycerol 3-phosphate + L-Glutamate + H+ in the cytosol. Imidazole-glycerol-3-phosphate synthase (EC 4.1.3.-), encoded by WP_010260589.1 or (WP_010260589.1 and WP_010260591.1).
- D-erythro-1-(Imidazol-4-yl)glycerol 3-phosphate => H2O + 3-(Imidazol-4-yl)-2-oxopropyl phosphate in the cytosol. Imidazoleglycerol-phosphate dehydratase (EC 4.2.1.19), encoded by WP_010260594.1.